Purine nucleoside salvage in Propioniciclava sinopodophylli

Class: Purine metabolism. Proteins placed by automatic annotation (unreviewed entries).

Member: purine-nucleoside phosphorylase (EC 2.4.2.1). Genes: ET989_10475 (A0A4Q9KE71)
  a purine D-ribonucleoside + phosphate = a purine nucleobase + alpha-D-ribose 1-phosphate [RHEA:19805]
Member: purine-nucleoside phosphorylase (EC 2.4.2.1). Genes: ET989_04505 (A0A4Q9KH06)
  a purine 2'-deoxy-D-ribonucleoside + phosphate = a purine nucleobase + 2-deoxy-alpha-D-ribose 1-phosphate [RHEA:36431]
